Pathway: Cobalamin transport and metabolism - Mycobacterium paragordonae
KEGG pathway mpag04980
Organism: Mycobacterium paragordonae (Prokaryotes > Bacteria > Actinomycetota > Mycobacterium)
Derived from the reference map by orthology, which does not show that the pathway is active here.
Class: Organismal Systems > Digestive system

[Interactions and regulation (reference wiring, genes placed by orthology)]
C0J29_22415 [MMAB] activates Cob(II)alamin by binding.
Cobamide coenzyme activates mutA/C0J29_13060 [MUT].
Cobamide coenzyme binds C0J29_26315 [MMAA]/C0J29_13065 [MMAA].
C0J29_26315 [MMAA]/C0J29_13065 [MMAA] binds mutA/C0J29_13060 [MUT].

[Genes]
C0J29_22415: ATP:cob(I)alamin adenosyltransferase [K00798; EC 2.5.1.17]
C0J29_26315: methylmalonyl Co-A mutase-associated GTPase MeaB [K07588; EC 3.6.5.-]
C0J29_13065: methylmalonyl Co-A mutase-associated GTPase MeaB [K07588; EC 3.6.5.-]
mutA (C0J29_13055): methylmalonyl-CoA mutase small subunit [K01847; EC 5.4.99.2]
C0J29_13060: methylmalonyl-CoA mutase [K01847; EC 5.4.99.2]
C0J29_17630: methionine synthase [K00548; EC 2.1.1.13]
